Pathway: Glycosaminoglycan degradation - Falco rusticolus (gyrfalcon)
KEGG pathway frs00531
Organism: Falco rusticolus (gyrfalcon) (Eukaryotes > Animals > Birds > Falconiformes)
Genes are placed on KEGG's reference pathway by orthology. The organism may not use every step.
Only part of this genome's gene assignments is listed here.
Class: Metabolism > Glycan biosynthesis and metabolism

Heparan sulfate degradation (module M00078, complete in this genome):
1. Heparan sulfate <=> (GlcA)2 (GlcN)1 (GlcNAc)1 (LIdoA)1 (S)4. Heparan sulfate + H2O <=> Heparan sulfate + G13034 (R07811, EC 3.2.1.166, 3.2.1.-). Catalysed by heparanase: HPSE (119151764); heparanase 2: HPSE2 (119153364).
2. (GlcA)2 (GlcN)1 (GlcNAc)1 (LIdoA)1 (S)4 => (GlcA)2 (GlcN)1 (GlcNAc)1 (LIdoA)1 (S)3. G13034 + H2O <=> G13035 + Sulfate (R07812, EC 3.1.6.13). Catalysed by iduronate 2-sulfatase: IDS (119157397).
3. (GlcA)2 (GlcN)1 (GlcNAc)1 (LIdoA)1 (S)3 => (GlcA)2 (GlcN)1 (GlcNAc)1 (S)3. G13035 + H2O <=> G13036 + L-Iduronic acid (R07813, EC 3.2.1.76). Catalysed by L-iduronidase: IDUA (119141069).
4. (GlcA)2 (GlcN)1 (GlcNAc)1 (S)3 => (GlcA)2 (GlcN)1 (GlcNAc)1 (S)2. G13036 + H2O <=> G13037 + Sulfate (R07814, EC 3.10.1.1). Catalysed by N-sulfoglucosamine sulfohydrolase: SGSH (119155272).
5. (GlcA)2 (GlcN)1 (GlcNAc)1 (S)2 => (GlcA)2 (GlcNAc)2 (S)2. Acetyl-CoA + G13037 <=> CoA + G13038 (R07815, EC 2.3.1.78). Catalysed by heparan-alpha-glucosaminide N-acetyltransferase: HGSNAT (119145162).
6. (GlcA)2 (GlcNAc)2 (S)2 => (GlcA)2 (GlcNAc)1 (S)2. G13038 + H2O <=> G13039 + N-Acetyl-D-glucosamine (R07816, EC 3.2.1.50). Catalysed by alpha-N-acetylglucosaminidase: NAGLU (119158938).
7. (GlcA)2 (GlcNAc)1 (S)2 => (GlcA)2 (GlcNAc)1 (S)1. Reaction R07817.
8. (GlcA)2 (GlcNAc)1 (S)1 => (GlcA)1 (GlcNAc)1 (S)1. G13040 + H2O <=> G09660 + D-Glucuronate (R07818, EC 3.2.1.31). Catalysed by beta-glucuronidase: GUSB (119142159).
9. (GlcA)1 (GlcNAc)1 (S)1 => (GlcA)1 (GlcNAc)1. G09660 + H2O <=> G02632 + Sulfate (R07819, EC 3.1.6.14). Catalysed by N-acetylglucosamine-6-sulfatase: GNS (119148165).

Dermatan sulfate degradation (module M00076, partly present):
1. Dermatan sulfate => (GalNAc)2 (GlcA)1 (LIdoA)1 (S)3. Reaction R07820.
2. (GalNAc)2 (GlcA)1 (LIdoA)1 (S)3 => (GalNAc)2 (GlcA)1 (LIdoA)1 (S)2. G13041 + H2O <=> G13042 + Sulfate (R07821, EC 3.1.6.13). Catalysed by iduronate 2-sulfatase: IDS.
3. (GalNAc)2 (GlcA)1 (LIdoA)1 (S)2 => (GalNAc)2 (GlcA)1 (S)2. G13042 + H2O <=> G12336 + L-Iduronic acid (R07822, EC 3.2.1.76). Catalysed by L-iduronidase: IDUA.
4. (GalNAc)2 (GlcA)1 (S)2 => (GalNAc)2 (GlcA)1 (S)1. Reaction R07823.
5. (GalNAc)2 (GlcA)1 (S)1 => DWA-2. G13043 + H2O <=> DWA-2 + N-Acetylgalactosamine (R07824, EC 3.2.1.35). Catalysed by hyaluronoglucosaminidase: HYAL2 (119147312), HYAL1 (119147313), SPAM1 (119148961), 119149377.

Keratan sulfate degradation (module M00079, partly present):
1. Keratan sulfate => (Gal)2 (GlcNAc)2 (S)3. Reaction R07805.
2. (Gal)2 (GlcNAc)2 (S)3 => (Gal)2 (GlcNAc)2 (S)2. G01945 + H2O <=> G01977 + Sulfate (R07806, EC 3.1.6.4). Catalysed by N-acetylgalactosamine-6-sulfatase: GALNS (119157625).
3. (Gal)2 (GlcNAc)2 (S)2 => (Gal)1 (GlcNAc)2 (S)2. G01977 + H2O <=> G13073 + D-Galactose (R07807, EC 3.2.1.23). Catalysed by beta-galactosidase: GLB1 (119146745).
4. (Gal)1 (GlcNAc)2 (S)2 => (Gal)1 (GlcNAc)2 (S)1. G13073 + H2O <=> G13074 + Sulfate (R07808, EC 3.1.6.14). Catalysed by N-acetylglucosamine-6-sulfatase: GNS.
5. (Gal)1 (GlcNAc)2 (S)1 => (Gal)1 (GlcNAc)1 (S)1. Reaction R07809.

Further reactions:
- (GalNAc)2 (GlcA)1 (S)2 => DWA-2. G12336 + H2O <=> DWA-2 + N-Acetylgalactosamine 4-sulfate (R07825, EC 3.2.1.35). Catalysed by hyaluronoglucosaminidase: HYAL2, HYAL1, SPAM1, 119149377.
- Hyaluronic acid => (GlcA)2 (GlcNAc)2. Hyaluronic acid + H2O <=> Hyaluronic acid + G00526 (R10905, EC 3.2.1.35). Catalysed by hyaluronoglucosaminidase: HYAL2, HYAL1, SPAM1, 119149377.
- (GlcA)2 (GlcNAc)2 => (GlcA)1 (GlcNAc)2. G00526 + H2O <=> G00711 + D-Glucuronate (R10830, EC 3.2.1.31). Catalysed by beta-glucuronidase: GUSB.

Modules complete in this genome:
- Heparan sulfate degradation (M00078)
